A KEGG organism pathway
Organism: Myotis brandtii (Brandt's bat) (Eukaryotes > Animals > Mammals > Chiroptera)
Projected from a reference pathway through KEGG orthologs, so not all of it need apply to this organism.

Reaction sequence 1:
Step 1: Tetrahydrofolate <=> 5,10-Methylenetetrahydrofolate. 5,10-Methylenetetrahydrofolate + Glycine + H2O <=> Tetrahydrofolate + L-Serine (R00945, EC 2.1.2.1). Catalysed by glycine hydroxymethyltransferase: SHMT1 (102240748), SHMT2 (102252248).
Step 2: 5,10-Methylenetetrahydrofolate <=> 5,10-Methenyltetrahydrofolate. 5,10-Methylenetetrahydrofolate + NADP+ <=> 5,10-Methenyltetrahydrofolate + NADPH (R01220, EC 1.5.1.5). Catalysed by methylenetetrahydrofolate dehydrogenase (NADP+) / methenyltetrahydrofolate cyclohydrolase / formyltetrahydrofolate synthetase: MTHFD1 (102241254). Alternatively: 5,10-Methylenetetrahydrofolate + NAD+ <=> 5,10-Methenyltetrahydrofolate + NADH (R01218, EC 1.5.1.15). Catalysed by methylenetetrahydrofolate dehydrogenase(NAD+) / 5,10-methenyltetrahydrofolate cyclohydrolase: MTHFD2L (102241059), MTHFD2 (102257615).
Step 3: 5,10-Methenyltetrahydrofolate <=> 10-Formyltetrahydrofolate. 5,10-Methenyltetrahydrofolate + H2O <=> 10-Formyltetrahydrofolate + H+ (R01655, EC 3.5.4.9). Catalysed by methylenetetrahydrofolate dehydrogenase (NADP+) / methenyltetrahydrofolate cyclohydrolase / formyltetrahydrofolate synthetase: MTHFD1; methylenetetrahydrofolate dehydrogenase(NAD+) / 5,10-methenyltetrahydrofolate cyclohydrolase: MTHFD2L, MTHFD2.
Step 4: 10-Formyltetrahydrofolate <=> Tetrahydrofolate. Tetrahydrofolate + Formate + ATP <=> ADP + Orthophosphate + 10-Formyltetrahydrofolate (R00943, EC 6.3.4.3). Catalysed by methylenetetrahydrofolate dehydrogenase (NADP+) / methenyltetrahydrofolate cyclohydrolase / formyltetrahydrofolate synthetase: MTHFD1; monofunctional C1-tetrahydrofolate synthase, mitochondrial: MTHFD1L (102260498).

Reaction sequence 2:
Step 1: L-Methionine => S-Adenosyl-L-methionine. Orthophosphate + Diphosphate + S-Adenosyl-L-methionine <=> ATP + L-Methionine + H2O (R00177, EC 2.5.1.6). Catalysed by S-adenosylmethionine synthetase: MAT2A (102242414), MAT1A (102254897), MAT2B (102261087).
Step 2: S-Adenosyl-L-methionine => S-Adenosyl-L-homocysteine. S-Adenosyl-L-methionine + DNA cytosine <=> S-Adenosyl-L-homocysteine + 5-Methylcytosine in DNA (R04858, EC 2.1.1.37). Catalysed by DNA (cytosine-5)-methyltransferase 1: DNMT1 (102248284); DNA (cytosine-5)-methyltransferase 3: DNMT3A (102260433).
Step 3: S-Adenosyl-L-homocysteine => L-Homocysteine. S-Adenosyl-L-homocysteine + H2O <=> Adenosine + L-Homocysteine (R00192, EC 3.13.2.1). Catalysed by adenosylhomocysteinase: AHCYL1 (102244094), AHCY (102246388), AHCYL2 (102248833).
Step 4: L-Serine + L-Homocysteine => L-Cystathionine. L-Serine + L-Homocysteine <=> L-Cystathionine + H2O (R01290, EC 4.2.1.22). Catalysed by cystathionine beta-synthase: CBS (102252595).

Reaction sequence 3:
Step 1: Choline => Betaine aldehyde. Choline + Acceptor <=> Betaine aldehyde + Reduced acceptor (R01025, EC 1.1.99.1). Catalysed by choline dehydrogenase: CHDH (102258336).
Step 2: Betaine aldehyde => Betaine. Betaine aldehyde + NAD+ + H2O <=> Betaine + NADH + 2 H+ (R02565, EC 1.2.1.8). Catalysed by aldehyde dehydrogenase family 7 member A1: ALDH7A1 (102247575). Alternatively: Betaine aldehyde + NADP+ + H2O <=> Betaine + NADPH + 2 H+ (R02566, EC 1.2.1.8). Catalysed by aldehyde dehydrogenase family 7 member A1: ALDH7A1.

Reaction sequence 4:
Step 1: Betaine => N,N-Dimethylglycine. Betaine + L-Homocysteine <=> N,N-Dimethylglycine + L-Methionine (R02821, EC 2.1.1.5). Catalysed by betaine-homocysteine S-methyltransferase: BHMT (102252728).
Step 2: N,N-Dimethylglycine => Sarcosine. N,N-Dimethylglycine + Tetrahydrofolate + Electron-transferring flavoprotein <=> Sarcosine + 5,10-Methylenetetrahydrofolate + Reduced electron-transferring flavoprotein (R01565, EC 1.5.8.4). Catalysed by dimethylglycine dehydrogenase: DMGDH (102246690).
Step 3: Sarcosine => Glycine. Sarcosine + Tetrahydrofolate + Electron-transferring flavoprotein <=> Glycine + 5,10-Methylenetetrahydrofolate + Reduced electron-transferring flavoprotein (R00611, EC 1.5.8.3). Catalysed by sarcosine dehydrogenase: SARDH (102263827).

Further reactions:
* L-Cystathionine => L-Cysteine. L-Cystathionine + H2O <=> L-Cysteine + Ammonia + 2-Oxobutanoate (R01001, EC 4.4.1.1). Catalysed by cystathionine gamma-lyase: CTH (102246657).
* 5-Methyltetrahydrofolate <=> Tetrahydrofolate. 5-Methyltetrahydrofolate + L-Homocysteine <=> Tetrahydrofolate + L-Methionine (R00946, EC 2.1.1.13). Catalysed by 5-methyltetrahydrofolate--homocysteine methyltransferase: MTR (102263870).
* 5,10-Methylenetetrahydrofolate => 5-Methyltetrahydrofolate. 5-Methyltetrahydrofolate + NADP+ <=> 5,10-Methylenetetrahydrofolate + NADPH + H+ (R01224, EC 1.5.1.53). Catalysed by methylenetetrahydrofolate reductase (NADPH): MTHFR (102245334).
* 5,10-Methylenetetrahydrofolate <=> Dihydrofolate. dUMP + 5,10-Methylenetetrahydrofolate <=> Dihydrofolate + dTMP (R02101, EC 2.1.1.45). Catalysed by thymidylate synthase: TYMS (102240198).
* Dihydrofolate <=> Tetrahydrofolate. Tetrahydrofolate + NAD+ <=> Dihydrofolate + NADH + H+ (R00936, EC 1.5.1.3). Catalysed by dihydrofolate reductase: 102239982, DHFR (102251066).
* Dihydrofolate <=> Tetrahydrofolate. Tetrahydrofolate + NADP+ <=> Dihydrofolate + NADPH + H+ (R00939, EC 1.5.1.3). Catalysed by dihydrofolate reductase: 102239982, DHFR.
* Folinic acid => 5,10-Methenyltetrahydrofolate. ATP + Folinic acid + H+ <=> ADP + Orthophosphate + 5,10-Methenyltetrahydrofolate (R02301, EC 6.3.3.2). Catalysed by 5-formyltetrahydrofolate cyclo-ligase: MTHFS (102239957).
* 5,10-Methenyltetrahydrofolate <=> 5-Formiminotetrahydrofolate. 5-Formiminotetrahydrofolate + H+ <=> 5,10-Methenyltetrahydrofolate + Ammonia (R02302, EC 4.3.1.4). Catalysed by glutamate formiminotransferase / formiminotetrahydrofolate cyclodeaminase: FTCD (102245572).
* 5-Formiminotetrahydrofolate <=> Tetrahydrofolate. 5-Formiminotetrahydrofolate + L-Glutamate <=> Tetrahydrofolate + N-Formimino-L-glutamate (R02287, EC 2.1.2.5). Catalysed by glutamate formiminotransferase / formiminotetrahydrofolate cyclodeaminase: FTCD.
* 5,10-Methenyltetrahydrofolate => Tetrahydrofolate. 5'-Phosphoribosylglycinamide + 5,10-Methenyltetrahydrofolate + H2O <=> 5'-Phosphoribosyl-N-formylglycinamide + Tetrahydrofolate (R04326, EC 2.1.2.2). Catalysed by phosphoribosylamine--glycine ligase / phosphoribosylglycinamide formyltransferase / phosphoribosylformylglycinamidine cyclo-ligase: GART (102262953).
* Folinic acid => Tetrahydrofolate. Folinic acid + L-Glutamate <=> Tetrahydrofolate + N-Formyl-L-glutamate (R03189, EC 2.1.2.5). Catalysed by glutamate formiminotransferase / formiminotetrahydrofolate cyclodeaminase: FTCD.
* 10-Formyltetrahydrofolate => Tetrahydrofolate. 10-Formyltetrahydrofolate + NADP+ + H2O <=> Tetrahydrofolate + CO2 + NADPH + H+ (R00941, EC 1.5.1.6). Catalysed by formyltetrahydrofolate dehydrogenase: ALDH1L1 (102246127), ALDH1L2 (102256559).
* 10-Formyltetrahydrofolate <=> Tetrahydrofolate. 10-Formyltetrahydrofolate + 5'-Phosphoribosylglycinamide <=> Tetrahydrofolate + 5'-Phosphoribosyl-N-formylglycinamide (R04325, EC 2.1.2.2). Catalysed by phosphoribosylamine--glycine ligase / phosphoribosylglycinamide formyltransferase / phosphoribosylformylglycinamidine cyclo-ligase: GART.
* 10-Formyltetrahydrofolate <=> Tetrahydrofolate. 10-Formyltetrahydrofolate + 1-(5'-Phosphoribosyl)-5-amino-4-imidazolecarboxamide <=> Tetrahydrofolate + 1-(5'-Phosphoribosyl)-5-formamido-4-imidazolecarboxamide (R04560, EC 2.1.2.3). Catalysed by phosphoribosylaminoimidazolecarboxamide formyltransferase / IMP cyclohydrolase: ATIC (102244591).
* Glycine + S-Adenosyl-L-methionine => Sarcosine + S-Adenosyl-L-homocysteine. S-Adenosyl-L-methionine + Glycine <=> S-Adenosyl-L-homocysteine + Sarcosine (R00367, EC 2.1.1.20). Catalysed by glycine N-methyltransferase: GNMT (102250180).
* L-Homocysteine => L-Methionine. S-Methyl-L-methionine + L-Homocysteine <=> 2 L-Methionine (R11063, EC 2.1.1.10). Catalysed by homocysteine S-methyltransferase: BHMT2 (102252435).
* Folate => Tetrahydrofolate. Tetrahydrofolate + 2 NAD+ <=> Folate + 2 NADH + 2 H+ (R00937, EC 1.5.1.3). Catalysed by dihydrofolate reductase: 102239982, DHFR.
* Folate => Tetrahydrofolate. Tetrahydrofolate + 2 NADP+ <=> Folate + 2 NADPH + 2 H+ (R00940, EC 1.5.1.3). Catalysed by dihydrofolate reductase: 102239982, DHFR.
* Folate <=> Dihydrofolate. Dihydrofolate + NAD+ <=> Folate + NADH + H+ (R02235, EC 1.5.1.3). Catalysed by dihydrofolate reductase: 102239982, DHFR.
* Folate <=> Dihydrofolate. Dihydrofolate + NADP+ <=> Folate + NADPH + H+ (R02236, EC 1.5.1.3). Catalysed by dihydrofolate reductase: 102239982, DHFR.

Other genes on the map:
* GLDC (102261933): glycine decarboxylase [K00281; EC 1.4.4.2]
* DLD (102251262): dihydrolipoamide dehydrogenase [K00382; EC 1.8.1.4]

The pathway described above: One carbon pool by folate - Myotis brandtii (Brandt's bat)
KEGG pathway myb00670
Class: Metabolism > Metabolism of cofactors and vitamins

Modules complete in this genome:
* Methionine degradation (M00035)
* C1-unit interconversion, eukaryotes (M00141)
* Cysteine biosynthesis, homocysteine + serine => cysteine (M00338)
* Betaine biosynthesis, choline => betaine (M00555)
* Betaine metabolism, animals, betaine => glycine (M00974)
